L-arginine biosynthesis in Gottfriedia solisilvae

Class: Amino-acid biosynthesis. Proteins placed by automatic annotation (unreviewed entries).

Sub-pathway: N(2)-acetyl-L-ornithine from L-glutamate
Step 1 of 4: amino-acid N-acetyltransferase (EC 2.3.1.1); glutamate N-acetyltransferase (EC 2.3.1.35). Genes: argJ (GCM10007380_17750, A0A8J3AGF4)
  L-glutamate + acetyl-CoA = N-acetyl-L-glutamate + CoA + H(+) [RHEA:24292]
  N(2)-acetyl-L-ornithine + L-glutamate = N-acetyl-L-glutamate + L-ornithine [RHEA:15349]
Step 2 of 4: acetylglutamate kinase (EC 2.7.2.8). Genes: argB (GCM10007380_17740, A0A8J3AHG4)
  N-acetyl-L-glutamate + ATP = N-acetyl-L-glutamyl 5-phosphate + ADP [RHEA:14629]
Step 3 of 4: N-acetyl-gamma-glutamyl-phosphate reductase (EC 1.2.1.38). Genes: argC (GCM10007380_17760, A0A8J3AFF8)
  N-acetyl-L-glutamate 5-semialdehyde + phosphate + NADP(+) = N-acetyl-L-glutamyl 5-phosphate + NADPH + H(+) [RHEA:21588]
Step 4 of 4: acetylornithine transaminase (EC 2.6.1.11). Genes: argD (GCM10007380_17730, A0A8J3F1I7)
  N(2)-acetyl-L-ornithine + 2-oxoglutarate = N-acetyl-L-glutamate 5-semialdehyde + L-glutamate [RHEA:18049]

Sub-pathway: carbamoyl phosphate from bicarbonate
Step 1 of 1: carbamoyl-phosphate synthase (glutamine-hydrolyzing) (EC 6.3.5.5). Genes: carA (GCM10007380_22610, A0A8J3AP72)
  hydrogencarbonate + L-glutamine + 2 ATP + H2O = carbamoyl phosphate + L-glutamate + 2 ADP + phosphate + 2 H(+) [RHEA:18633]
  L-glutamine + H2O = L-glutamate + NH4(+) [RHEA:15889]
Step 1 of 1: carbamoyl-phosphate synthase (glutamine-hydrolyzing) (EC 6.3.5.5); carbamoyl-phosphate synthase (ammonia) (EC 6.3.4.16). Genes: carB (GCM10007380_22600, A0A8J3AKA4)
  hydrogencarbonate + L-glutamine + 2 ATP + H2O = carbamoyl phosphate + L-glutamate + 2 ADP + phosphate + 2 H(+) [RHEA:18633]
  hydrogencarbonate + NH4(+) + 2 ATP = carbamoyl phosphate + 2 ADP + phosphate + 2 H(+) [RHEA:18029]

Sub-pathway: L-arginine from L-ornithine and carbamoyl phosphate
Step 2 of 3: argininosuccinate synthase (EC 6.3.4.5). Genes: argG (GCM10007380_26690, A0A8J3AQS0)
  L-citrulline + L-aspartate + ATP = 2-(N(omega)-L-arginino)succinate + AMP + diphosphate + H(+) [RHEA:10932]
Step 3 of 3: argininosuccinate lyase (EC 4.3.2.1). Genes: argH (GCM10007380_26680, A0A8J3ALY3)
  2-(N(omega)-L-arginino)succinate = fumarate + L-arginine [RHEA:24020]

Not placed at a step:
Other members. Genes: argR2 (GCM10007380_07350, A0A8J3AJA9)
